Target: TMEM203
Organism: Homo sapiens
Evidence: text mining, prediction, high-throughput screens or automatic expansion of pathway diagrams; not curated as such by hand
Identifier: Q969S6
Protein name: Transmembrane protein 203

Text-mined or predicted regulation:
Transcription factors without a cited paper, each regulates transcription of TMEM203: ETS1 [JASPAR, PAZAR, DoRothEA confidence C]; GABPA [ENCODE-proximal]; MITF [PAZAR, DoRothEA confidence D]

Intercellular roles and location: intracellular, transmembrane